Organism: Petunia axillaris
Source: MapMan bin assignment (PLAZA 5.0)

Oxygen-dependent (1):
Peaxi162Scf00005g00134

Oxygen-independent (1):
Peaxi162Scf00089g00625

MapMan bin: Coenzyme metabolism > tetrapyrrol biosynthesis > protoporphyrin IX formation > coproporphyrinogen III oxidase activities
Identifier: 7.12.4.2
Parent bin: Coenzyme metabolism > tetrapyrrol biosynthesis > protoporphyrin IX formation
Child terms with annotated genes: Coenzyme metabolism > tetrapyrrol biosynthesis > protoporphyrin IX formation > coproporphyrinogen III oxidase activities > oxygen-dependent coproporphyrinogen III oxidase (HemF) (1); Coenzyme metabolism > tetrapyrrol biosynthesis > protoporphyrin IX formation > coproporphyrinogen III oxidase activities > oxygen-independent coproporphyrinogen III oxidase (HemN) (1)
